# Cysteine and methionine metabolism - Sphingobacterium multivorum
KEGG pathway smui00270
Organism: Sphingobacterium multivorum (Prokaryotes > Bacteria > Bacteroidota > Sphingobacterium)
The steps and any description are KEGG's general ones. This genome's genes are matched to them by orthology.
Class: Metabolism > Amino acid metabolism

Cysteine biosynthesis, serine => cysteine (module M00021, complete in this genome)
(1) L-Serine <=> O-Acetyl-L-serine. L-Serine + Acetyl-CoA <=> O-Acetyl-L-serine + CoA (R00586, EC 2.3.1.30). Catalysed by serine O-acetyltransferase: I6J00_21840.
(2) O-Acetyl-L-serine + Hydrogen sulfide => L-Cysteine. O-Acetyl-L-serine + Hydrogen sulfide <=> L-Cysteine + Acetate (R00897, EC 2.5.1.47). Catalysed by cysteine synthase: I6J00_00505.

Methionine biosynthesis, aspartate => homoserine => methionine (module M00017, partly present)
(1) L-Aspartate => 4-Phospho-L-aspartate. ATP + L-Aspartate <=> ADP + 4-Phospho-L-aspartate (R00480, EC 2.7.2.4). Catalysed by aspartate kinase: I6J00_00390, I6J00_03430; bifunctional aspartokinase / homoserine dehydrogenase 1: thrA (I6J00_13000).
(2) 4-Phospho-L-aspartate => L-Aspartate 4-semialdehyde. L-Aspartate 4-semialdehyde + Orthophosphate + NADP+ <=> 4-Phospho-L-aspartate + NADPH + H+ (R02291, EC 1.2.1.11). Catalysed by aspartate-semialdehyde dehydrogenase: I6J00_15295.
(3) L-Aspartate 4-semialdehyde <=> L-Homoserine. L-Homoserine + NAD+ <=> L-Aspartate 4-semialdehyde + NADH + H+ (R01773, EC 1.1.1.3). Catalysed by homoserine dehydrogenase: I6J00_06775; bifunctional aspartokinase / homoserine dehydrogenase 1: thrA. Alternatively: L-Homoserine + NADP+ <=> L-Aspartate 4-semialdehyde + NADPH + H+ (R01775, EC 1.1.1.3). Catalysed by homoserine dehydrogenase: I6J00_06775; bifunctional aspartokinase / homoserine dehydrogenase 1: thrA.
(4) L-Homoserine <=> O-Succinyl-L-homoserine. Succinyl-CoA + L-Homoserine <=> CoA + O-Succinyl-L-homoserine (R01777, EC 2.3.1.46). Catalysed by homoserine O-acetyltransferase/O-succinyltransferase: metX (I6J00_06770); homoserine O-succinyltransferase/O-acetyltransferase: metA (I6J00_03880).
(5) O-Succinyl-L-homoserine => L-Cystathionine. Reaction R03260. No gene is listed for this step.
(6) From the product of step 3: L-Homoserine => O-Phospho-L-homoserine. ATP + L-Homoserine <=> ADP + O-Phospho-L-homoserine (R01771, EC 2.7.1.39). Catalysed by homoserine kinase: I6J00_12995.
(7) O-Phospho-L-homoserine => L-Cystathionine. Reaction R13363. No gene is listed for this step.
(8) L-Cystathionine => L-Homocysteine. L-Cystathionine + H2O <=> L-Homocysteine + Ammonia + Pyruvate (R01286, EC 4.4.1.13). Catalysed by cysteine-S-conjugate beta-lyase: I6J00_00585.
(9) L-Homocysteine => L-Methionine. 5-Methyltetrahydropteroyltri-L-glutamate + L-Homocysteine <=> Tetrahydropteroyltri-L-glutamate + L-Methionine (R04405, EC 2.1.1.14). Catalysed by 5-methyltetrahydropteroyltriglutamate--homocysteine methyltransferase: metE (I6J00_19320).

Cysteine biosynthesis, methionine => cysteine (module M00609, partly present)
(1) L-Methionine => S-Adenosyl-L-methionine. Orthophosphate + Diphosphate + S-Adenosyl-L-methionine <=> ATP + L-Methionine + H2O (R00177, EC 2.5.1.6). Catalysed by S-adenosylmethionine synthetase: I6J00_15805.
(2) S-Adenosyl-L-methionine => S-Adenosyl-L-homocysteine. Reaction R10404. No gene is listed for this step.
(3) S-Adenosyl-L-homocysteine => S-Ribosyl-L-homocysteine. S-Adenosyl-L-homocysteine + H2O <=> S-Ribosyl-L-homocysteine + Adenine (R00194, EC 3.2.2.9). Catalysed by adenosylhomocysteine nucleosidase: I6J00_04065.
(4) S-Ribosyl-L-homocysteine => L-Homocysteine. S-Ribosyl-L-homocysteine <=> (S)-4,5-Dihydroxypentane-2,3-dione + L-Homocysteine (R01291, EC 4.4.1.21). Catalysed by S-ribosylhomocysteine lyase: I6J00_04060.
(5) L-Homocysteine => L-Cystathionine. Reaction R10305. No gene is listed for this step.
(6) L-Cystathionine <=> L-Cysteine. L-Cystathionine + H2O <=> L-Cysteine + Ammonia + 2-Oxobutanoate (R01001, EC 4.4.1.1). Catalysed by cystathionine gamma-lyase: I6J00_15245.

Further reactions
- 5'-Methylthioadenosine => 5-Methylthio-D-ribose. 5'-Methylthioadenosine + H2O <=> Adenine + 5-Methylthio-D-ribose (R01401, EC 3.2.2.9). Catalysed by adenosylhomocysteine nucleosidase: I6J00_04065.
- S-Adenosyl-L-methionine => S-Adenosyl-L-homocysteine. S-Adenosyl-L-methionine + DNA cytosine <=> S-Adenosyl-L-homocysteine + 5-Methylcytosine in DNA (R04858, EC 2.1.1.37). Catalysed by DNA (cytosine-5)-methyltransferase 1: dcm (I6J00_16410).
- L-Methionine => Methanethiol. L-Methionine + H2O <=> Methanethiol + Ammonia + 2-Oxobutanoate (R00654, EC 4.4.1.11). Catalysed by methionine-gamma-lyase: I6J00_04835.
- Methanethiol => L-Methionine. O-Acetyl-L-homoserine + Methanethiol <=> L-Methionine + Acetate (R00651, EC 2.5.1.49). Catalysed by O-acetylhomoserine (thiol)-lyase: I6J00_06765.
- L-Homoserine => O-Acetyl-L-homoserine. Acetyl-CoA + L-Homoserine <=> CoA + O-Acetyl-L-homoserine (R01776, EC 2.3.1.31). Catalysed by homoserine O-acetyltransferase/O-succinyltransferase: metX; homoserine O-succinyltransferase/O-acetyltransferase: metA.
- O-Acetyl-L-homoserine => L-Homocysteine. O-Acetyl-L-homoserine + Hydrogen sulfide <=> L-Homocysteine + Acetate (R01287, EC 2.5.1.49). Catalysed by O-acetylhomoserine (thiol)-lyase: I6J00_06765.
- O-Acetyl-L-homoserine => L-Homocysteine. O-Acetyl-L-homoserine + Thiosulfate + Thioredoxin + H+ <=> L-Homocysteine + Sulfite + Thioredoxin disulfide + Acetate (R02026). Catalysed by O-acetylhomoserine (thiol)-lyase: I6J00_06765.
- 2-Oxobutanoate <=> (S)-2-Aminobutanoate. (S)-2-Aminobutanoate + 2-Oxoglutarate <=> 2-Oxobutanoate + L-Glutamate (R10991, EC 2.6.1.42). Catalysed by branched-chain amino acid aminotransferase: I6J00_00275, I6J00_13855, I6J00_14210.
- gamma-L-Glutamyl-L-2-aminobutyrate => Ophthalmate. ATP + gamma-L-Glutamyl-L-2-aminobutyrate + Glycine <=> ADP + Orthophosphate + Ophthalmate (R10994, EC 6.3.2.3). Catalysed by glutathione synthase: I6J00_25540.
- O-Succinyl-L-homoserine => L-Homocysteine. O-Succinyl-L-homoserine + Hydrogen sulfide <=> L-Homocysteine + Succinate (R01288, EC 2.5.1.-). Catalysed by O-succinylhomoserine sulfhydrylase: I6J00_14445.
- L-Cysteine <=> Pyruvate. L-Cysteine + H2O <=> Hydrogen sulfide + Pyruvate + Ammonia (R00782, EC 4.4.1.1, 4.4.1.13). Catalysed by cystathionine gamma-lyase: I6J00_15245; cysteine-S-conjugate beta-lyase: I6J00_00585.
- 3-Sulfino-L-alanine => 3-Sulfinylpyruvate. 3-Sulfino-L-alanine + 2-Oxoglutarate <=> 3-Sulfinylpyruvate + L-Glutamate (R02619, EC 2.6.1.1). Catalysed by aspartate aminotransferase: I6J00_04940, I6J00_12330.
- Mercaptopyruvate => Pyruvate. Mercaptopyruvate + Thioredoxin <=> Hydrogen sulfide + Pyruvate + Thioredoxin disulfide (R03105, EC 2.8.1.2). Catalysed by thiosulfate/3-mercaptopyruvate sulfurtransferase: I6J00_22355.
- L-Cysteine <=> Mercaptopyruvate. L-Cysteine + 2-Oxoglutarate <=> Mercaptopyruvate + Glutamate (R00896, EC 2.6.1.1). Catalysed by aspartate aminotransferase: I6J00_04940, I6J00_12330.
- L-Cysteate <=> 3-Sulfopyruvate. L-Cysteate + 2-Oxoglutarate <=> 3-Sulfopyruvate + L-Glutamate (R02433, EC 2.6.1.1). Catalysed by aspartate aminotransferase: I6J00_04940, I6J00_12330.
- L-Cystine => Thiocysteine. L-Cystine + H2O <=> Pyruvate + Ammonia + Thiocysteine (R02408, EC 4.4.1.1, 4.4.1.13). Catalysed by cystathionine gamma-lyase: I6J00_15245; cysteine-S-conjugate beta-lyase: I6J00_00585.
- L-Serine => Dehydroalanine. L-Serine <=> Dehydroalanine + H2O (R00590, EC 4.3.1.17). Catalysed by L-serine dehydratase: I6J00_15135.
- O-Phospho-L-serine <=> 3-Phosphonooxypyruvate. O-Phospho-L-serine + 2-Oxoglutarate <=> 3-Phosphonooxypyruvate + L-Glutamate (R04173, EC 2.6.1.52). Catalysed by phosphoserine aminotransferase: serC (I6J00_00380).
- 3-Phosphonooxypyruvate <=> 3-Phospho-D-glycerate. 3-Phospho-D-glycerate + NAD+ <=> 3-Phosphonooxypyruvate + NADH + H+ (R01513, EC 1.1.1.95). Catalysed by D-3-phosphoglycerate dehydrogenase / 2-oxoglutarate reductase: I6J00_00385, I6J00_13890, I6J00_15230, I6J00_16145.
- O-Phospho-L-serine => L-Cysteine. O-Phospho-L-serine + Hydrogen sulfide <=> L-Cysteine + Orthophosphate (R07274, EC 2.5.1.47). Catalysed by cysteine synthase: I6J00_00505.
- 1-Aminocyclopropane-1-carboxylate => 2-Oxobutanoate. 1-Aminocyclopropane-1-carboxylate + H2O <=> 2-Oxobutanoate + Ammonia (R00997, EC 3.5.99.7). Catalysed by 1-aminocyclopropane-1-carboxylate deaminase: I6J00_00265.
- O-Acetyl-L-serine => S-Sulfo-L-cysteine. O-Acetyl-L-serine + Thiosulfate <=> S-Sulfo-L-cysteine + Acetate (R03132, EC 2.5.1.144). Catalysed by S-sulfo-L-cysteine synthase (O-acetyl-L-serine-dependent): cysM (I6J00_21845).
- L-Methionine S-oxide => L-Methionine. L-Methionine + Thioredoxin disulfide + H2O <=> L-Methionine S-oxide + Thioredoxin (R02025, EC 1.8.4.14). Catalysed by L-methionine (R)-S-oxide reductase: I6J00_20335.
- (2R)-3-Sulfolactate <=> 3-Sulfopyruvate. (2R)-3-Sulfolactate + NAD+ <=> 3-Sulfopyruvate + NADH + H+ (R07136, EC 1.1.1.37). Catalysed by malate dehydrogenase: I6J00_12675.

Modules complete in this genome
- Cysteine biosynthesis, serine => cysteine (M00021)
